# Protein homeostasis > proteolysis > serine-type peptidase activities > S28-class serine carboxypeptidase

Organism: Musa acuminata
Source: MapMan bin assignment (PLAZA 5.0)

Genes assigned to this bin (6):
Ma03_g00840 Ma04_g23950 Ma04_g31280 Ma05_g14500 Ma06_g33410 Ma11_g09860

Identifier: 19.4.2.7
Parent bin: Protein homeostasis > proteolysis > serine-type peptidase activities
